A KEGG organism pathway
Organism: Paraburkholderia bonniea (Prokaryotes > Bacteria > Betaproteobacteria > Paraburkholderia)
Genes are placed on KEGG's reference pathway by orthology. The organism may not use every step.

Reactions
- di-trans,poly-cis-Undecaprenyl diphosphate => di-trans,poly-cis-Undecaprenyl phosphate. di-trans,poly-cis-Undecaprenyl diphosphate + H2O <=> di-trans,poly-cis-Undecaprenyl phosphate + Orthophosphate (R05627, EC 3.6.1.27). Catalysed by undecaprenyl-diphosphatase: QS306_04365, QS306_05255.

The pathway described above: Teichoic acid biosynthesis - Paraburkholderia bonniea
KEGG pathway pbon00552
Class: Metabolism > Glycan biosynthesis and metabolism
